hereditary coproporphyria pathway
Canis lupus familiaris, Rat Genome Database Pathway Ontology annotations

An autosomal dominant liver porphyria due to deficiency in the coproporphyrinogen oxidase gene.

Identifier: PW:0001981
Synonyms: coproporphyrinogen oxidase deficiency pathway; hereditary coproporphyria disease pathway; hereditary coproporphyria porphyria pathway
Parent terms: is a hepatic porphyria pathway
Evidence codes: ISO sequence orthology

Genes annotated directly: ISO from SMPDB (14):
- UROS (uroporphyrinogen III synthase)
- UROD (uroporphyrinogen decarboxylase)
- COX10 (cytochrome c oxidase assembly factor heme A:farnesyltransferase COX10)
- FECH (ferrochelatase)
- GUSB (glucuronidase beta)
- ALAD (aminolevulinate dehydratase)
- BLVRA (biliverdin reductase A)
- CPOX (coproporphyrinogen oxidase)
- ALAS1 (5'-aminolevulinate synthase 1)
- HMBS (hydroxymethylbilane synthase)
- COX15 (cytochrome c oxidase assembly homolog COX15)
- LOC608550 (ferritin heavy chain-like)
- HMOX1 (heme oxygenase 1)
- PPOX (protoporphyrinogen oxidase)
